MapMan bin: Protein homeostasis > ubiquitin-proteasome system > ubiquitin-fold protein deconjugation > RUB deconjugation
Species: Olea europaea
Database: MapMan bin assignment (PLAZA 5.0)
Identifier: 19.2.3.3
Parent bin: Protein homeostasis > ubiquitin-proteasome system > ubiquitin-fold protein deconjugation
Child terms with annotated genes: Protein homeostasis > ubiquitin-proteasome system > ubiquitin-fold protein deconjugation > RUB deconjugation > COP9 signalosome complex (13); Protein homeostasis > ubiquitin-proteasome system > ubiquitin-fold protein deconjugation > RUB deconjugation > deneddylase activities (5)

Protein homeostasis > ubiquitin-proteasome system > ubiquitin-fold protein deconjugation > RUB deconjugation > COP9 signalosome complex (13):
Oeu000052.1 Oeu009868.2 Oeu012736.1 Oeu013457.1 Oeu018399.2 Oeu019278.1 Oeu020085.3 Oeu038681.1 Oeu044826.1 Oeu044828.1 Oeu052877.1 Oeu061794.1 Oeu063237.1

Protein homeostasis > ubiquitin-proteasome system > ubiquitin-fold protein deconjugation > RUB deconjugation > deneddylase activities (5):
Oeu023907.2, Oeu062268.1, Oeu020448.1, Oeu040685.1, Oeu031158.1
